Glutamate metabolism in Corynebacterium jeddahense JCB
Subsystem of AGORA2 Corynebacterium jeddahense JCB, a genome-scale metabolic model of Corynebacterium jeddahense JCB, version 2.01. It holds 6 reactions and 6 genes.

- D-Glutamate ⇌ L-glutamate in the cytosol. glutamate racemase (EC 5.1.1.3), encoded by TY08_RS00980. MetaNetX MNXR31606.
- ATP + L-glutamate + Ammonium → ADP + L-glutamine + H+ + phosphate in the cytosol. Glutamine Synthetase (EC 6.3.1.2), encoded by TY08_RS09670 or TY08_RS10255. Rhea 16172; KEGG R00253; MetaNetX MNXR100024.
- L-glutamine + H2O → L-glutamate + Ammonium in the cytosol. glutaminase (EC 1.4.1.13, 1.4.7.1, 3.5.1.2, 3.5.1.38, 4.3.3.6, 6.3.4.2, 6.3.5.2, 6.3.5.4, 6.3.5.5), encoded by TY08_RS04090. Rhea 15892; KEGG R00256; MetaNetX MNXR100030.
- L-glutamate + H2O + NADP+ ⇌ 2-Oxoglutarate + H+ + NADPH + Ammonium in the cytosol. glutamate dehydrogenase (NADP) (EC 1.4.1.4), encoded by TY08_RS11680. MetaNetX MNXR82980.
- 1-Pyrroline-5-carboxylate + 2 H2O + NAD+ → L-glutamate + H+ + NADH in the cytosol. 1-pyrroline-5-carboxylate dehydrogenase (EC 1.5.1.12), encoded by TY08_RS08680. MetaNetX MNXR69619.
- L-Glutamate 5-semialdehyde + H2O + NAD+ → L-glutamate + 2 H+ + NADH in the cytosol. 1-pyrroline-5-carboxylate dehydrogenase (EC 1.5.1.12), encoded by TY08_RS08680. MetaNetX MNXR32297.